Dioxin degradation - Mycobacterium spongiae
KEGG pathway mspg00621
Organism: Mycobacterium spongiae (Prokaryotes > Bacteria > Actinomycetota > Mycobacterium)
Genes are placed on KEGG's reference pathway by orthology. The organism may not use every step.
Class: Metabolism > Xenobiotics biodegradation and metabolism

Dioxins and dioxin-like compounds, including PCDDs, PCDFs and PCBs, are persistent organic pollutants (POPs) that are resistant to environmental degradation. However, POPs can be degraded by certain microorganisms with acquisition of a novel set of enzymes, such as biphenyl degradation by Paraburkholderia xenovorans LB400 involving four novel enzymes encoded in operon-like structures. DDT, another POP, and carbazol are also known to be degraded in similar pathways.

Reactions:
- 2-Hydroxy-2,4-pentadienoate => 4-Hydroxy-2-oxopentanoate. 2-Hydroxy-2,4-pentadienoate + H2O <=> 4-Hydroxy-2-oxopentanoate (R02601, EC 4.2.1.80). Catalysed by 2-keto-4-pentenoate hydratase: F6B93_20295.
- 4-Hydroxy-2-oxopentanoate => Pyruvate + Acetaldehyde. Acetaldehyde + Pyruvate <=> 4-Hydroxy-2-oxopentanoate (R00750, EC 4.1.3.39). Catalysed by 4-hydroxy 2-oxovalerate aldolase: dmpG (F6B93_20285).
- Acetaldehyde => Acetyl-CoA. Acetaldehyde + CoA + NAD+ <=> Acetyl-CoA + NADH + H+ (R00228, EC 1.2.1.10). Catalysed by acetaldehyde dehydrogenase: F6B93_20290.
